One subsystem of EMBL GEMs Lactobacillus perolens DSM 12744, a genome-scale metabolic model of Lactobacillus perolens DSM 12744: 10 reactions and 8 genes.
The model file names no subsystems; reactions are grouped by the subsystem or pathway that their identifiers have in BiGG, VMH, KEGG or MetaCyc, so a group may be only a fragment of its pathway.

- 2 ATP + L-Glutamine + H2O + Bicarbonate → 2 ADP + Carbamoyl phosphate + L-Glutamate + 2 H+ + Phosphate in the cytosol. Carbamoyl-phosphate synthase (glutamine-hydrolysing) (EC 6.3.5.5), encoded by WP_057822438.1 and WP_057822451.1.
- ATP + L-Glutamate → ADP + L-Glutamate 5-phosphate in the cytosol. Glutamate 5-kinase (EC 2.7.2.11), encoded by WP_057821568.1.
- L-Glutamate 5-phosphate + H+ + NADPH → L-Glutamate 5-semialdehyde + NADP+ + Phosphate in the cytosol. Glutamate-5-semialdehyde dehydrogenase (EC 1.2.1.41), encoded by WP_057821686.1.
- L-Glutamate 5-semialdehyde → 1-Pyrroline-5-carboxylate + H+ + H2O in the cytosol. L-glutamate 5-semialdehyde dehydratase (spontaneous), spontaneous (no gene).
- 1-Pyrroline-5-carboxylate + 2 H+ + NADPH → NADP+ + L-Proline in the cytosol. Pyrroline-5-carboxylate reductase (EC 1.5.1.2), encoded by WP_057820956.1.
- 1-Pyrroline-5-carboxylate + 2 H+ + NADH → NAD+ + L-Proline in the cytosol. Pyrroline-5-carboxylate reductase(nadh) (EC 1.5.99.8), encoded by WP_057820956.1.
- Ornithine → Ammonium + L-Proline in the cytosol. Ornithine cyclodeaminase (EC 4.3.1.12), encoded by WP_057821690.1.
- H+ + Ornithine → CO2 + Putrescine in the cytosol. Ornithine Decarboxylase (EC 4.1.1.17), encoded by WP_057822339.1.
- H2O + NAD+ + Succinic semialdehyde → 2 H+ + NADH + Succinate in the cytosol. Succinate-semialdehyde dehydrogenase (NAD) (EC 1.2.1.24), encoded by WP_057818644.1.
- H2O + NADP+ + Succinic semialdehyde → 2 H+ + NADPH + Succinate in the cytosol. Succinate-semialdehyde dehydrogenase (NADP) (EC 1.2.1.79), encoded by WP_057818644.1.

Genes: WP_057822438.1, WP_057822451.1, WP_057821686.1, WP_057821568.1, WP_057821690.1, WP_057822339.1, WP_057820956.1, WP_057818644.1

Subsystem: Arginine and proline metabolism